Protein lipoylation via endogenous pathway in Naumovozyma castellii

Class: Protein modification. Proteins placed by automatic annotation (unreviewed entries).

Sub-pathway: protein N(6)-(lipoyl)lysine from octanoyl-[acyl-carrier-protein]
Step 1 of 2: lipoyl(octanoyl) transferase (EC 2.3.1.181). Genes: NCAS0C02820 (NCAS_0C02820, G0VCR2)
  octanoyl-[ACP] + L-lysyl-[protein] = N(6)-octanoyl-L-lysyl-[protein] + holo-[ACP] + H(+) [RHEA:17665]
Step 2 of 2: lipoyl synthase (EC 2.8.1.8). Genes: NCAS0B01780 (NCAS_0B01780, G0VBD6)
  [[Fe-S] cluster scaffold protein carrying a second [4Fe-4S](2+) cluster] + N(6)-octanoyl-L-lysyl-[protein] + 2 oxidized [2Fe-2S]-[ferredoxin] + 2 S-adenosyl-L-methionine + 4 H(+) = [[Fe-S] cluster scaffold protein] + N(6)-[(R)-dihydrolipoyl]-L-lysyl-[protein] + 4 Fe(3+) + 2 hydrogen sulfide + 2 5'-deoxyadenosine + 2 L-methionine + 2 reduced [2Fe-2S]-[ferredoxin] [RHEA:16585]
